Organism: Geococcyx californianus. Proteins placed by automatic annotation (unreviewed entries).

Sub-pathway: L-methionine from L-homocysteine (MetH route)
Step 1 of 1: methionine synthase (EC 2.1.1.13). Genes: Mtr_0 (GEOCAL_R11939, A0A7K4J1Q6)
  (6S)-5-methyl-5,6,7,8-tetrahydrofolate + L-homocysteine = (6S)-5,6,7,8-tetrahydrofolate + L-methionine [RHEA:11172]

Not placed at a step:
Other members. Genes: Bhmt (GEOCAL_R10634, A0A7K4J7M5)

Pathway: L-methionine biosynthesis via de novo pathway (amino-acid biosynthesis) in Geococcyx californianus.
